Organism: Camptotheca acuminata
Source: CacuminataCyc enzyme list, placed on PMN pathways by enzyme name (computationally predicted pathway/genome database)

Reaction steps:
1. GDP + a reduced thioredoxin => dGDP + an oxidized thioredoxin + H2O (EC 1.17.4.1)
   enzyme: ribonucleoside-diphosphate reductase, encoded by CACGENE26439, CACGENE12822, CACGENE19080, CACGENE21883, CACGENE02826, CACGENE24788, CACGENE24790, CACGENE05870
2. ATP + dGDP => ADP + dGTP (EC 2.7.4.6)
   no enzyme is linked to this step in the database

Genes (8): CACGENE26439, CACGENE12822, CACGENE19080, CACGENE21883, CACGENE02826, CACGENE24788, CACGENE24790, CACGENE05870

The pathway described above is: guanosine deoxyribonucleotides de novo biosynthesis I

Identifier: PWY-7226
Pathway class: Guanosine Deoxyribonucleotide De Novo Biosynthesis
Part of: superpathway of purine nucleotides de novo biosynthesis I; superpathway of guanosine nucleotides de novo biosynthesis I
Linked pathways: GDP -> guanosine ribonucleotides de novo biosynthesis
Evidence in the reference record: experimental

Summary (from the reference record of this pathway):
Once the ribonucleoside GDP is formed (see guanosine ribonucleotides de novo biosynthesis), it can be reduced to the deoxy form dGDP by the enzyme ribonucleoside diphosphate reductase. This enzyme can only accept ribonucleoside diphosphates, and are inacative with the mono- or triphosphate forms. dGDP is phosphorylated to the DNA precursor dGTP by the broad-substrate range nucleoside diphosphate kinase. This pathway is universal, and is found in archaea, bacteria, plants, fungi and animals.
